KBase model GCF_000993805.1: Terpenoid backbone biosynthesis
Organism: Infirmifilum uzonense
10 reactions and 4 genes.
The model file names no subsystems; reactions are grouped by the subsystem or pathway that their identifiers have in BiGG, VMH, KEGG or MetaCyc, so a group may be only a fragment of its pathway.

- 2 NADPH + 2 H+ + HMG-CoA → 2 NADP + CoA + Mevalonic acid in the cytosol. (R)-Mevalonate:NADP+ oxidoreductase (CoA acylating) (EC 1.1.1.34), no gene assigned. KEGG R02082.
- ATP + Mevalonic acid ⇌ ADP + H+ + 5-phosphomevalonate in the cytosol. ATP:(R)-mevalonate 5-phosphotransferase (EC 2.7.1.36), encoded by mvk [MA03_RS05340]. KEGG R02245.
- ATP + H+ + 5-phosphomevalonate → ADP + 5-diphosphomevalonate in the cytosol. ATP:(R)-5-phosphomevalonate phosphotransferase (EC 2.7.4.2), no gene assigned. KEGG R03245.
- ATP + 5-diphosphomevalonate → ADP + Phosphate + CO2 + Isopentenyldiphosphate in the cytosol. ATP:(R)-5-diphosphomevalonate carboxy-lyase (adding ATP; isopentenyl-diphosphate-forming) (EC 4.1.1.33), no gene assigned. KEGG R01121.
- Isopentenyldiphosphate + Farnesyldiphosphate → PPi + H+ + Geranylgeranyl diphosphate in the cytosol. trans,trans-Farnesyl-diphosphate:isopentenyl-diphosphate farnesyltranstransferase (EC 2.5.1.29), encoded by MA03_RS06580. KEGG R02061.
- Isopentenyldiphosphate ⇌ DMAPP in the cytosol. Isopentenyl-diphosphate delta3-delta2-isomerase (EC 5.3.3.2), encoded by fni [MA03_RS00165]. KEGG R01123.
- Isopentenyldiphosphate + DMAPP → PPi + H+ + Geranyldiphosphate in the cytosol. Dimethylallyl-diphosphate:isopentenyl-diphosphate (EC 2.5.1.1), encoded by MA03_RS06580. KEGG R01658.
- Isopentenyldiphosphate + Geranyldiphosphate → PPi + H+ + Farnesyldiphosphate in the cytosol. Geranyl-diphosphate:isopentenyl-diphosphate geranyltrans-transferase (EC 2.5.1.10), encoded by MA03_RS06580. KEGG R02003.
- 8 Isopentenyldiphosphate + Farnesyldiphosphate ⇌ 8 PPi + 8 H+ + Bactoprenyl diphosphate in the cytosol. Undecaprenyl diphosphate synthase (EC 2.5.1.31), encoded by uppS [MA03_RS05695].
- 3 Isopentenyldiphosphate + Farnesyldiphosphate → 3 PPi + 3 H+ + all-trans-Hexaprenyl diphosphate in the cytosol. (2E,6E)-farnesyl-diphosphate:isopentenyl-diphosphate farnesyltranstransferase (adding 3 isopentenyl units) (EC 2.5.1.83), no gene assigned. KEGG R09245.

Genes: MA03_RS06580, fni, mvk, uppS